Arginine biosynthesis - Paenibacillus cellulosilyticus
KEGG pathway pcel00220
Organism: Paenibacillus cellulosilyticus (Prokaryotes > Bacteria > Bacilli > Paenibacillus)
Projected from a reference pathway through KEGG orthologs, so not all of it need apply to this organism.
Class: Metabolism > Amino acid metabolism

[Ornithine biosynthesis, glutamate => ornithine (module M00028, complete in this genome)]
1. L-Glutamate => N-Acetyl-L-glutamate. Acetyl-CoA + L-Glutamate <=> CoA + N-Acetyl-L-glutamate (R00259, EC 2.3.1.1). Catalysed by amino-acid N-acetyltransferase: HUB94_01870; glutamate N-acetyltransferase / amino-acid N-acetyltransferase: argJ (HUB94_26815).
2. N-Acetyl-L-glutamate => N-Acetyl-L-glutamate 5-phosphate. ATP + N-Acetyl-L-glutamate <=> ADP + N-Acetyl-L-glutamate 5-phosphate (R02649, EC 2.7.2.8). Catalysed by acetylglutamate kinase: argB (HUB94_26810).
3. N-Acetyl-L-glutamate 5-phosphate => N-Acetyl-L-glutamate 5-semialdehyde. N-Acetyl-L-glutamate 5-semialdehyde + Orthophosphate + NADP+ <=> N-Acetyl-L-glutamate 5-phosphate + NADPH + H+ (R03443, EC 1.2.1.38). Catalysed by N-acetyl-gamma-glutamyl-phosphate reductase: argC (HUB94_16305), HUB94_26820.
4. N-Acetyl-L-glutamate 5-semialdehyde => N-Acetylornithine. N-Acetylornithine + 2-Oxoglutarate <=> N-Acetyl-L-glutamate 5-semialdehyde + L-Glutamate (R02283, EC 2.6.1.11). Catalysed by acetylornithine/N-succinyldiaminopimelate aminotransferase: HUB94_26805, HUB94_03305.
5. N-Acetylornithine <=> L-Ornithine. N-Acetylornithine + L-Glutamate <=> L-Ornithine + N-Acetyl-L-glutamate (R02282, EC 2.3.1.35). Catalysed by glutamate N-acetyltransferase / amino-acid N-acetyltransferase: argJ.

[Arginine biosynthesis, ornithine => arginine (module M00844, complete in this genome)]
1. Carbamoyl phosphate + L-Ornithine => L-Citrulline. Carbamoyl phosphate + L-Ornithine <=> Orthophosphate + L-Citrulline (R01398, EC 2.1.3.3). Catalysed by ornithine carbamoyltransferase: HUB94_17240, argF (HUB94_26800).
2. L-Citrulline + L-Aspartate => N-(L-Arginino)succinate. ATP + L-Citrulline + L-Aspartate <=> AMP + Diphosphate + N-(L-Arginino)succinate (R01954, EC 6.3.4.5). Catalysed by argininosuccinate synthase: HUB94_26795.
3. N-(L-Arginino)succinate => L-Arginine + Fumarate. N-(L-Arginino)succinate <=> Fumarate + L-Arginine (R01086, EC 4.3.2.1). Catalysed by argininosuccinate lyase: argH (HUB94_26790).

[Further reactions]
* Ammonia => L-Glutamine. ATP + L-Glutamate + Ammonia <=> ADP + Orthophosphate + L-Glutamine (R00253, EC 6.3.1.2). Catalysed by glutamine synthetase: glnA (HUB94_14690), glnA (HUB94_21145).
* L-Arginine => L-Ornithine + Urea. L-Arginine + H2O <=> L-Ornithine + Urea (R00551, EC 3.5.3.1). Catalysed by arginase: rocF (HUB94_18995).
* L-Glutamate <=> Ammonia. L-Glutamate + NAD+ + H2O <=> 2-Oxoglutarate + Ammonia + NADH + H+ (R00243, EC 1.4.1.2). Catalysed by glutamate dehydrogenase: HUB94_13900.
* L-Glutamate <=> Ammonia. L-Glutamate + NADP+ + H2O <=> 2-Oxoglutarate + Ammonia + NADPH + H+ (R00248, EC 1.4.1.4). Catalysed by glutamate dehydrogenase (NADP+): gdhA (HUB94_03290).
* L-Arginine <=> L-Citrulline. 2 L-Arginine + 3 Reduced flavodoxin + 4 Oxygen <=> 2 L-Citrulline + 2 Nitric oxide + 3 Oxidized flavodoxin + 4 H2O (R11711, EC 1.14.14.47). Catalysed by nitric-oxide synthase, bacterial: HUB94_17955.
* L-Glutamine => Ammonia. L-Glutamine + H2O <=> L-Glutamate + Ammonia (R00256, EC 3.5.1.2). Catalysed by glutaminase: glsA (HUB94_09655); phosphoribosylformylglycinamidine synthase subunit PurQ / glutaminase: purQ (HUB94_06215).
* Urea <=> Urea-1-carboxylate. ATP + Urea + HCO3- <=> ADP + Orthophosphate + Urea-1-carboxylate (R00774, EC 6.3.4.6). Catalysed by urea/guanidine carboxylase: uca (HUB94_29840).
* Urea-1-carboxylate => CO2. Urea-1-carboxylate + H2O <=> 2 CO2 + 2 Ammonia (R00005, EC 3.5.1.54). Catalysed by allophanate hydrolase: atzF (HUB94_29845).
* Urea => Ammonia + HCO3-. Urea + 2 H2O <=> HCO3- + 2 Ammonia (R13420, EC 3.5.1.5). Catalysed by urease subunit alpha: ureC (HUB94_02240); urease subunit beta: HUB94_02245; urease subunit gamma: HUB94_02250.
* 2-Oxoglutarate => L-Glutamate. L-Aspartate + 2-Oxoglutarate <=> Oxaloacetate + L-Glutamate (R00355, EC 2.6.1.1). Catalysed by aspartate aminotransferase: HUB94_17100.

[Modules complete in this genome]
* Ornithine biosynthesis, glutamate => ornithine (M00028)
* Arginine biosynthesis, ornithine => arginine (M00844)
